Ligand: MPK3
Organism: Oryza sativa Japonica Group
Protein name: Mitogen-activated protein kinase 3

Receptors in cell-cell communication lists:
1. Os03g0333200: listed by PlantPhoneDB; from orthologs
2. Os06g0126250: listed by PlantPhoneDB; from orthologs
3. Os06g0334300: listed by PlantPhoneDB; from orthologs
4. Q75IR9: listed by PlantPhoneDB; from orthologs
5. Q7XTT9: listed by PlantPhoneDB; from orthologs
6. Q94EF4: listed by PlantPhoneDB; from orthologs
7. Q94HA8: listed by PlantPhoneDB; from orthologs